Malonyl-CoA biosynthesis in Catenibacillus scindens

Class: Lipid metabolism. Proteins placed by automatic annotation (unreviewed entries).

Sub-pathway: malonyl-CoA from acetyl-CoA
Step 1 of 1: biotin carboxylase (EC 6.3.4.14). Genes: HNP82_001534 (A0A7W8H9R3)
  N(6)-biotinyl-L-lysyl-[protein] + hydrogencarbonate + ATP = N(6)-carboxybiotinyl-L-lysyl-[protein] + ADP + phosphate + H(+) [RHEA:13501]
Step 1 of 1: acetyl-CoA carboxytransferase (EC 2.1.3.15). Genes: accD (HNP82_001533, A0A7W8H9J3), accA (HNP82_001532, A0A7W8H9Z9)
  N(6)-carboxybiotinyl-L-lysyl-[protein] + acetyl-CoA = N(6)-biotinyl-L-lysyl-[protein] + malonyl-CoA [RHEA:54728]
